Carbon fixation in photosynthetic organisms - Yersinia rochesterensis
KEGG pathway ykr00710
Organism: Yersinia rochesterensis (Prokaryotes > Bacteria > Enterobacteria > Yersinia)
Projected from a reference pathway through KEGG orthologs, so not all of it need apply to this organism.
Class: Metabolism > Energy metabolism

CAM (Crassulacean acid metabolism), dark (module M00168, complete in this genome)
1. Phosphoenolpyruvate + CO2 => Oxaloacetate. Orthophosphate + Oxaloacetate <=> H2O + Phosphoenolpyruvate + CO2 (R00345, EC 4.1.1.31). Catalysed by phosphoenolpyruvate carboxylase: CH54_2695.
2. Oxaloacetate => (S)-Malate. (S)-Malate + NAD+ <=> Oxaloacetate + NADH + H+ (R00342, EC 1.1.1.37). Catalysed by malate dehydrogenase: mdh (CH54_2000).

Reductive pentose phosphate cycle (Calvin cycle) (module M00165, partly present)
1. CO2 + D-Ribulose 1,5-bisphosphate => 3-Phospho-D-glycerate. Reaction R00024. No gene is listed for this step.
2. 3-Phospho-D-glycerate => 3-Phospho-D-glyceroyl phosphate. ATP + 3-Phospho-D-glycerate <=> ADP + 3-Phospho-D-glyceroyl phosphate (R01512, EC 2.7.2.3). Catalysed by phosphoglycerate kinase: CH54_3391.
3. 3-Phospho-D-glyceroyl phosphate => D-Glyceraldehyde 3-phosphate. D-Glyceraldehyde 3-phosphate + Orthophosphate + NAD+ <=> 3-Phospho-D-glyceroyl phosphate + NADH + H+ (R01061, EC 1.2.1.12). Catalysed by glyceraldehyde 3-phosphate dehydrogenase (phosphorylating): gap (CH54_127), gap (CH54_577).
4. D-Glyceraldehyde 3-phosphate <=> Glycerone phosphate (R01015, EC 5.3.1.1). Catalysed by triosephosphate isomerase (TIM): tpiA (CH54_2674).
5. D-Glyceraldehyde 3-phosphate + Glycerone phosphate => D-Fructose 1,6-bisphosphate. D-Fructose 1,6-bisphosphate <=> Glycerone phosphate + D-Glyceraldehyde 3-phosphate (R01068, EC 4.1.2.13). Catalysed by fructose-bisphosphate aldolase, class II: fbaA (CH54_3392).
6. D-Fructose 1,6-bisphosphate => D-Fructose 6-phosphate. D-Fructose 1,6-bisphosphate + H2O <=> D-Fructose 6-phosphate + Orthophosphate (R00762, EC 3.1.3.11). Catalysed by fructose-1,6-bisphosphatase II: glpX (CH54_2679); fructose-1,6-bisphosphatase I: CH54_2005.
7. D-Fructose 6-phosphate + D-Glyceraldehyde 3-phosphate <=> D-Erythrose 4-phosphate + D-Xylulose 5-phosphate (R01067, EC 2.2.1.1). Catalysed by transketolase: tkt (CH54_3389).
8. D-Erythrose 4-phosphate + Glycerone phosphate => Sedoheptulose 1,7-bisphosphate. Sedoheptulose 1,7-bisphosphate <=> Glycerone phosphate + D-Erythrose 4-phosphate (R01829, EC 4.1.2.13). Catalysed by fructose-bisphosphate aldolase, class II: fbaA.
9. From the product of step 7: D-Erythrose 4-phosphate + D-Fructose 6-phosphate => Sedoheptulose 7-phosphate + D-Glyceraldehyde 3-phosphate. Sedoheptulose 7-phosphate + D-Glyceraldehyde 3-phosphate <=> D-Erythrose 4-phosphate + D-Fructose 6-phosphate (R08575, EC 2.2.1.2). Catalysed by transaldolase: tal (CH54_1844).
10. From the product of step 8: Sedoheptulose 1,7-bisphosphate => Sedoheptulose 7-phosphate. Reaction R01845. No gene is listed for this step.
11. Sedoheptulose 7-phosphate + D-Glyceraldehyde 3-phosphate <=> D-Ribose 5-phosphate + D-Xylulose 5-phosphate (R01641, EC 2.2.1.1). Catalysed by transketolase: tkt.
12. D-Ribose 5-phosphate <=> D-Ribulose 5-phosphate (R01056, EC 5.3.1.6). Catalysed by ribose 5-phosphate isomerase A: rpiA (CH54_3398).
13. From the product of step 11: D-Xylulose 5-phosphate => D-Ribulose 5-phosphate. D-Ribulose 5-phosphate <=> D-Xylulose 5-phosphate (R01529, EC 5.1.3.1). Catalysed by ribulose-phosphate 3-epimerase: rpe (CH54_2302).
14. D-Ribulose 5-phosphate => D-Ribulose 1,5-bisphosphate. ATP + D-Ribulose 5-phosphate <=> ADP + D-Ribulose 1,5-bisphosphate (R01523, EC 2.7.1.19). Catalysed by phosphoribulokinase: CH54_2282.

Further reactions
* Oxaloacetate => Phosphoenolpyruvate. ATP + Oxaloacetate <=> ADP + Phosphoenolpyruvate + CO2 (R00341, EC 4.1.1.49). Catalysed by phosphoenolpyruvate carboxykinase (ATP): pckA (CH54_2318).
* (S)-Malate <=> Pyruvate + CO2. (S)-Malate + NADP+ <=> Pyruvate + CO2 + NADPH + H+ (R00216, EC 1.1.1.40). Catalysed by malate dehydrogenase (oxaloacetate-decarboxylating)(NADP+): CH54_1317.

Modules complete in this genome
* CAM (Crassulacean acid metabolism), dark (M00168)
